Gut microbiome atlas model msp_0883: Phosphonate and phosphinate metabolism
Organism: [Clostridium] spiroforme (metagenomic species pangenome msp_0883)
5 reactions.
The model file names no subsystems; reactions are grouped by the subsystem or pathway that their identifiers have in BiGG, VMH, KEGG or MetaCyc, so a group may be only a fragment of its pathway.

reaction | equation | compartment | EC | gene rule | PMID
Phosphoenolpyruvate 2,3-phosphonomutase | Phosphoenolpyruvate => H+ + 3-Phosphonopyruvate | cytosol | 5.4.2.9 | - | -
CTP:choline-phosphate cytidylyltransferase | CTP + H+ + 2-Trimethylaminoethylphosphonate <=> PPi + CMP-2-trimethylaminoethylphosphonate | cytosol | 2.7.7.15 | - | -
(2-Aminoethyl)phosphonate:pyruvate aminotransferase | Pyruvate + Ciliatine <=> L-Alanine + Phosphonoacetaldehyde | cytosol | 2.6.1.37 | - | -
2-Phosphonoacetaldehyde phosphonohydrolase | H2O + Phosphonoacetaldehyde => Phosphate + Acetaldehyde | cytosol | 3.11.1.1 | - | -
acetyl-CoA:demethylphosphinothricin N-acetyltransferase | Acetyl-CoA + Demethylphosphinothricin <=> CoA + N-Adpt | cytosol | 2.3.1.-, 2.3.1.183 | - | -